A KEGG organism pathway
Organism: Hyaena hyaena (striped hyena) (Eukaryotes > Animals > Mammals > Carnivora)
Genes are placed on KEGG's reference pathway by orthology. The organism may not use every step.

Genes:
- 120219760: 26S proteasome regulatory subunit T2 [K03062]
- PSMA4 (120220105): proteasome subunit alpha type-4 [K02728; EC 3.4.25.1]
- PSMD8 (120220629): 26S proteasome non-ATPase regulatory subunit 8 [K03031]
- PSMA8 (120220822): proteasome subunit alpha-type 8 [K02731; EC 3.4.25.1]
- PSMA3 (120221345): proteasome subunit alpha type-3 isoform X1 [K02727; EC 3.4.25.1]
- 120221742: 26S proteasome regulatory subunit T2 [K03062]
- PSMD13 (120223420): 26S proteasome non-ATPase regulatory subunit 13 [K03039]
- 120223772: proteasome subunit alpha type-1-like [K02725; EC 3.4.25.1]
- 120224156: proteasome subunit alpha type-2-like [K02726; EC 3.4.25.1]
- PSMD7 (120225099): 26S proteasome non-ATPase regulatory subunit 7 [K03038]
- PSMB10 (120225301): proteasome subunit beta type-10 [K02733; EC 3.4.25.1]
- PSMB1 (120226024): proteasome subunit beta type-1 [K02732; EC 3.4.25.1]
- PSMB6 (120226693): proteasome subunit beta type-6 [K02738; EC 3.4.25.1]
- PSMC3 (120228452): 26S proteasome regulatory subunit 6A [K03065]
- PSMD9 (120228877): 26S proteasome non-ATPase regulatory subunit 9 [K06693]
- PSMD3 (120229077): 26S proteasome non-ATPase regulatory subunit 3 [K03033]
- PSMB3 (120229149): proteasome subunit beta type-3 [K02735; EC 3.4.25.1]
- PSMC1 (120232093): 26S proteasome regulatory subunit 4 [K03062]
- PSMD1 (120233353): 26S proteasome non-ATPase regulatory subunit 1 [K03032]
- PSMC5 (120234188): 26S proteasome regulatory subunit 8 isoform X1 [K03066]
- PSMD12 (120234192): 26S proteasome non-ATPase regulatory subunit 12 [K03035]
- ADRM1 (120234954): proteasomal ubiquitin receptor ADRM1 [K06691]
- PSMA7 (120234988): proteasome subunit alpha type-7 [K02731; EC 3.4.25.1]
- PSMF1 (120235424): proteasome inhibitor PI31 subunit [K06700]
- PSMA2 (120235593): proteasome subunit alpha type-2 [K02726; EC 3.4.25.1]
- PSMB7 (120236315): proteasome subunit beta type-7 [K02739; EC 3.4.25.1]
- PSMC2 (120236351): 26S proteasome regulatory subunit 7 [K03061]
- 120236583: 26S proteasome regulatory subunit T2 [K03062]
- PSMD6 (120236954): 26S proteasome non-ATPase regulatory subunit 6 [K03037]
- PSMC6 (120237268): 26S proteasome regulatory subunit 10B isoform X1 [K03064]
- PSMD2 (120238111): 26S proteasome non-ATPase regulatory subunit 2 [K03028]
- PSMB9 (120238149): proteasome subunit beta type-9 [K02741; EC 3.4.25.1]
- PSMB8 (120238161): proteasome subunit beta type-8 isoform X1 [K02740; EC 3.4.25.1]
- 120239478: proteasome maturation protein [K11599]
- 120239594: LOW QUALITY PROTEIN: proteasome subunit alpha type-6-like [K02730; EC 3.4.25.1]
- PSMB11 (120240421): proteasome subunit beta type-11 [K11598; EC 3.4.25.1]
- PSMB5 (120240503): proteasome subunit beta type-5 [K02737; EC 3.4.25.1]
- IFNG (120240808): interferon gamma [K04687]
- SEM1 (120240916): LOW QUALITY PROTEIN: 26S proteasome complex subunit SEM1 [K10881]
- 120241058: proteasome activator complex subunit 3-like [K06698]
- PSMB4 (120241295): proteasome subunit beta type-4 [K02736; EC 3.4.25.1]
- PSMD4 (120241304): 26S proteasome non-ATPase regulatory subunit 4 [K03029]
- PSME4 (120243148): proteasome activator complex subunit 4 [K06699]
- PSMC4 (120243615): 26S proteasome regulatory subunit 6B [K03063]
- PSMA5 (120244524): proteasome subunit alpha type-5 [K02729; EC 3.4.25.1]
- PSMB2 (120244900): proteasome subunit beta type-2 [K02734; EC 3.4.25.1]
- PSMA1 (120244992): proteasome subunit alpha type-1 [K02725; EC 3.4.25.1]
- PSMD11 (120245843): 26S proteasome non-ATPase regulatory subunit 11 [K03036]
- PSMD14 (120246116): 26S proteasome non-ATPase regulatory subunit 14 isoform X1 [K03030]
- PSME2 (120246979): proteasome activator complex subunit 2 [K06697]
- PSME1 (120247031): proteasome activator complex subunit 1 [K06696]
- POMP (120247549): proteasome maturation protein [K11599]
- 120248115: proteasome subunit alpha type-2-like [K02726; EC 3.4.25.1]
- PSME3 (120248430): proteasome activator complex subunit 3 isoform X1 [K06698]
- 120248557: 26S proteasome regulatory subunit T2 [K03062]
- PSMA6 (120248608): proteasome subunit alpha type-6 [K02730; EC 3.4.25.1]
- 120249015: 26S proteasome regulatory subunit N5 [K03035]

This pathway is Proteasome - Hyaena hyaena (striped hyena).
KEGG pathway hhv03050
Class: Genetic Information Processing > Folding, sorting and degradation

The proteasome is a protein-destroying apparatus involved in many essential cellular functions, such as regulation of cell cycle, cell differentiation, signal transduction pathways, antigen processing for appropriate immune responses, stress signaling, inflammatory responses, and apoptosis. It is capable of degrading a variety of cellular proteins in a rapid and timely fashion and most substrate proteins are modified by ubiquitin before their degradation by the proteasome. The proteasome is a large protein complex consisting of a proteolytic core called the 20S particle and ancillary factors that regulate its activity in various ways. The most common form is the 26S proteasome containing one 20S core particle and two 19S regulatory particles that enable the proteasome to degrade ubiquitinated proteins by an ATP-dependent mechanism. Another form is the immunoproteasome containing two 11S regulatory particles, PA28 alpha and PA28 beta, which are induced by interferon gamma under the conditions of intensified immune response. Other regulatory particles include PA28 gamma and PA200. Although PA28 gamma also belongs to a family of activators of the 20S proteasome, it is localized within the nucleus and forms a homoheptamer. PA28 gamma has been implicated in the regulation of cell cycle progression and apoptosis. PA200 has been identified as a large nuclear protein that stimulates proteasomal hydrolysis of peptides.

Related pathways:
- Ubiquitin mediated proteolysis
